Organism: Callithrix jacchus

Receptors in cell-cell communication lists:
GPR158: listed by ConnectomeDB2025; inferred from the human pair; PMID 28851741
GPR37: listed by ConnectomeDB2025; inferred from the human pair; PMID 34678058
GPRC6A: listed by ConnectomeDB2025; inferred from the human pair; PMID 27673554

Ligand: BGLAP